Organism: Homo sapiens

Components:
1. CCNG1 (Cyclin-G1, UniProt P51959)
2. PPP2R5A (Serine/threonine-protein phosphatase 2A 56 kDa regulatory subunit alpha isoform, UniProt Q15172)
3. PPP2R5E (Serine/threonine-protein phosphatase 2A 56 kDa regulatory subunit epsilon isoform, UniProt Q16537)
4. SGO1 (Shugoshin 1, UniProt Q5FBB7)
5. C1orf21 (Uncharacterized protein C1orf21, UniProt Q9H246)

hu.MAP: huMAP3_03020.1
Evidence: machine learning method evidence used in automatic assertion (ECO:0008004)

Complex: Predicted complex C1orf21-CCNG1-PPP2R5A-PPP2R5E and others
Complex Portal accession: CPX-20838